Glycosphingolipid biosynthesis - globo and isoglobo series - Manduca sexta (tobacco hornworm)
KEGG pathway msex00603
Organism: Manduca sexta (tobacco hornworm) (Eukaryotes > Animals > Insects > Lepidoptera)
Projected from a reference pathway through KEGG orthologs, so not all of it need apply to this organism.
Class: Metabolism > Glycan biosynthesis and metabolism

[Reactions]
- Lactosylceramide => Globotriaosylceramide. UDP-D-galactose + Lactosylceramide <=> UDP + Globotriaosylceramide (R05960, EC 2.4.1.228). Catalysed by lactosylceramide 4-alpha-galactosyltransferase: 115448675.
- Globoside => Globotriaosylceramide. H2O + Globoside <=> N-Acetyl-D-galactosamine + Globotriaosylceramide (R05963, EC 3.2.1.52). Catalysed by hexosaminidase: GlcNAcase3 (115447483), Hexo2 (115439993), 115451800, Hexo1 (115446961).
- Globoside => Galactosylgloboside. UDP-D-galactose + Globoside <=> UDP + Galactosylgloboside (R05964, EC 2.4.1.-). Catalysed by beta-1,3-galactosyltransferase 5: 115456043.
- Forssman antigen => Globoside. H2O + Forssman antigen <=> N-Acetyl-D-galactosamine + Globoside (R05966, EC 3.2.1.49). Catalysed by alpha-N-acetylgalactosaminidase: 115446055.
- Globoside => IV4-alpha-Gal-Gb4Cer. UDP-D-galactose + Globoside <=> UDP + IV4-alpha-Gal-Gb4Cer (R11376, EC 2.4.1.228). Catalysed by lactosylceramide 4-alpha-galactosyltransferase: 115448675.
- NORint => NOR2 antigen. UDP-D-galactose + NORint <=> UDP + NOR2 antigen (R11377, EC 2.4.1.228). Catalysed by lactosylceramide 4-alpha-galactosyltransferase: 115448675.
